# Protein homeostasis > proteolysis > cysteine-type peptidase activities > C2-class calcium-activated protease (Phytocalpain)

Organism: Avicennia marina
Source: MapMan bin assignment (PLAZA 5.0)

Genes assigned to this bin (2):
- MSTRG.18882
- MSTRG.20937

Identifier: 19.4.1.2
Parent bin: Protein homeostasis > proteolysis > cysteine-type peptidase activities
